Folate Metabolism in Loktanella tamlensis DSM 26879
Subsystem of EMBL GEMs Loktanella tamlensis DSM 26879, a genome-scale metabolic model of Loktanella tamlensis DSM 26879. It holds 12 reactions and 11 genes.
The model file names no subsystems; reactions are grouped by the subsystem or pathway that their identifiers have in BiGG, VMH, KEGG or MetaCyc, so a group may be only a fragment of its pathway.

1. Glycolaldehyde dehydrogenase, EC 1.2.1.21
   Glycolaldehyde + H2O + NAD+ => Glycolate + 2 H+ + NADH  (cytosol)
   Genes: WP_090195336.1 or WP_090199236.1 or WP_090200874.1

2. 2-amino-4-hydroxy-6-hydroxymethyldihydropteridine diphosphokinase
   ATP + 2 Amino 4 hydroxy 6 hydroxymethyl 7 8 dihydropteridine => AMP + H+ + 2 Amino 4 hydroxy 6 hydroxymethyl 7 8 dihydropteridine diphosphate  (cytosol)
   Genes: WP_090201485.1

3. Dihydropteroate synthase, EC 2.5.1.15
   4-Aminobenzoate + 2 Amino 4 hydroxy 6 hydroxymethyl 7 8 dihydropteridine diphosphate => Dihydropteroate + Diphosphate  (cytosol)
   Genes: WP_090199240.1 or WP_090201485.1

4. Methylenetetrahydrofolate dehydrogenase (NADP), EC 1.5.1.5
   5,10-Methylenetetrahydrofolate + NADP+ <=> 5,10-Methenyltetrahydrofolate + NADPH  (cytosol)
   Genes: WP_090195602.1

5. Methenyltetrahydrofolate cyclohydrolase, EC 3.5.4.9
   H2O + 5,10-Methenyltetrahydrofolate <=> 10-Formyltetrahydrofolate + H+  (cytosol)
   Genes: WP_090195602.1 or WP_090201781.1

6. Formyltetrahydrofolate deformylase, EC 3.5.1.10
   10-Formyltetrahydrofolate + H2O => Formate + H+ + 5,6,7,8-Tetrahydrofolate  (cytosol)
   Genes: WP_090195457.1

7. Formate-tetrahydrofolate ligase, EC 6.3.4.3
   ATP + Formate + 5,6,7,8-Tetrahydrofolate => 10-Formyltetrahydrofolate + ADP + Phosphate  (cytosol)
   Genes: WP_090201781.1

8. Tetrahydrofolate aminomethyltransferase, EC 2.1.2.10
   H2O + 5,10-Methenyltetrahydrofolate => 5-Formyltetrahydrofolate + H+  (cytosol)
   Genes: WP_090196118.1

9. 5 formethyltetrahydrofolate cyclo ligase, EC 6.3.3.2
   5-Formyltetrahydrofolate + ATP => ADP + 5,10-Methenyltetrahydrofolate + Phosphate  (cytosol)
   Genes: WP_090196351.1

10. 5-Formyltetrahydrofolate, EC 2.1.2.5
   5-Formyltetrahydrofolate + L-Glutamate + H+ => 5,6,7,8-Tetrahydrofolate + N-Formyl-L-glutamate  (cytosol)

11. 5,10-methylenetetrahydrofolate reductase (NADH), EC 1.5.1.20
   2 H+ + 5,10-Methylenetetrahydrofolate + NADH => 5-Methyltetrahydrofolate + NAD+  (cytosol)
   Genes: WP_090199759.1

12. 5,10-methylenetetrahydrofolate reductase (NADH), EC 1.5.1.20
   H+ + 5,10-Methylenetetrahydrofolate + NADH => 5-Methyltetrahydrofolate + NAD+  (cytosol)
   Genes: WP_090199759.1